IMP biosynthesis via salvage pathway in Pyxidicoccus fallax

Class: Purine metabolism. Proteins placed by automatic annotation (unreviewed entries).

Sub-pathway: IMP from hypoxanthine
Step 1 of 1: hypoxanthine phosphoribosyltransferase (EC 2.4.2.8). Genes: hpt (HG543_44870, A0A848LWE8)
  IMP + diphosphate = hypoxanthine + 5-phospho-alpha-D-ribose 1-diphosphate [RHEA:17973]
  GMP + diphosphate = guanine + 5-phospho-alpha-D-ribose 1-diphosphate [RHEA:25424]
